Complex: Predicted complex ERGIC3-FADS2-GET1-HSD17B2 and others
Organism: Homo sapiens
Complex Portal accession: CPX-25671

Components:
GET1 (Guided entry of tail-anchored proteins factor 1, UniProt O00258)
FADS2 (Acyl-CoA 6-desaturase, UniProt O95864)
NR2F2 (COUP transcription factor 2, UniProt P24468)
HSD17B2 (17-beta-hydroxysteroid dehydrogenase type 2, UniProt P37059)
ERGIC3 (Endoplasmic reticulum-Golgi intermediate compartment protein 3, UniProt Q9Y282)
NSG2 (Neuronal vesicle trafficking-associated protein 2, UniProt Q9Y328)

hu.MAP: huMAP3_01819.1
Evidence: machine learning method evidence used in automatic assertion (ECO:0008004)